Pentose phosphate pathway in unclassified Ruminococcaceae (metagenomic species pangenome msp_0249)
Subsystem of Gut microbiome atlas model msp_0249, a genome-scale metabolic model of unclassified Ruminococcaceae (metagenomic species pangenome msp_0249). It holds 16 reactions.
The model file names no subsystems; reactions are grouped by the subsystem or pathway that their identifiers have in BiGG, VMH, KEGG or MetaCyc, so a group may be only a fragment of its pathway.

1. ATP:D-ribose 5-phosphotransferase (rxn00772), EC 2.7.1.15
   ATP + D-Ribose => ADP + ribose-5-phosphate  (cytosol)

2. ATP:D-ribose-5-phosphate pyrophosphotransferase (rxn00770), EC 2.7.6.1
   ATP + ribose-5-phosphate => AMP + PRPP  (cytosol)

3. D-Ribose-5-phosphate ketol-isomerase (rxn00777), EC 5.3.1.6
   ribose-5-phosphate <=> D-Ribulose5-phosphate  (cytosol)

4. D-Ribulose-5-phosphate 3-epimerase (rxn01116), EC 5.1.3.1
   D-Ribulose5-phosphate <=> D-Xylulose5-phosphate  (cytosol)

5. D-Ribose 1,5-phosphomutase (rxn00778), EC 5.4.2.2, 5.4.2.7
   Ribose 1-phosphate <=> ribose-5-phosphate  (cytosol)

6. 2-Deoxy-D-ribose-5-phosphate acetaldehyde-lyase (rxn00784), EC 4.1.2.4
   deoxyribose-5-phosphate <=> Acetaldehyde + Glyceraldehyde3-phosphate  (cytosol)

7. Sedoheptulose-7-phosphate:D-glyceraldehyde-3-phosphate (rxn01200), EC 2.2.1.1
   Glyceraldehyde3-phosphate + Sedoheptulose7-phosphate => ribose-5-phosphate + D-Xylulose5-phosphate  (cytosol)

8. Sedoheptulose-7-phosphate:D-glyceraldehyde-3-phosphate (rxn01333), EC 2.2.1.2
   Glyceraldehyde3-phosphate + Sedoheptulose7-phosphate <=> D-fructose-6-phosphate + D-Erythrose4-phosphate  (cytosol)

9. 2-dehydro-3-deoxy-D-gluconate-6-phosphate (rxn03884), EC 4.1.2.14
   2-Keto-3-deoxy-6-phosphogluconate <=> Pyruvate + Glyceraldehyde3-phosphate  (cytosol)

10. beta-D-Glucose:NAD+ 1-oxoreductase (rxn01108), EC 1.1.1.47
   NAD + beta-D-Glucose <=> NADH + H+ + Gluconolactone  (cytosol)

11. beta-D-Glucose:NADP+ 1-oxoreductase (rxn01109), EC 1.1.1.47
   NADP + beta-D-Glucose <=> NADPH + H+ + Gluconolactone  (cytosol)

12. D-gluconate hydro-lyase (rxn01121), EC 4.2.1.39
   GLCN => H2O + 2-keto-3-deoxygluconate  (cytosol)

13. ATP:2-dehydro-3-deoxy-D-gluconate 6-phosphotransferase (rxn01123), EC 2.7.1.45
   ATP + 2-keto-3-deoxygluconate => ADP + 2-Keto-3-deoxy-6-phosphogluconate  (cytosol)

14. 6-Phospho-D-glucono-1,5-lactone lactonohydrolase (rxn01476), EC 3.1.1.31
   H2O + 6-phospho-D-glucono-1-5-lactone => H+ + 6-Phospho-D-gluconate  (cytosol)

15. Deoxyribokinase (rxn01987), EC 2.7.1.15
   ADP + deoxyribose-5-phosphate <=> ATP + Thyminose  (cytosol)

16. glycerate kinase (rxn08647), EC 2.7.1.31
   ATP + Glycerate => ADP + 2-Phospho-D-glycerate  (cytosol)